# Cysteine and methionine metabolism - Mycoplasma seminis
KEGG pathway mses00270
Organism: Mycoplasma seminis (Prokaryotes > Bacteria > Mycoplasmatota > Mycoplasma)
Derived from the reference map by orthology, which does not show that the pathway is active here.
Class: Metabolism > Amino acid metabolism

Methionine degradation (module M00035, partly present):
(1) L-Methionine => S-Adenosyl-L-methionine. Orthophosphate + Diphosphate + S-Adenosyl-L-methionine <=> ATP + L-Methionine + H2O (R00177, EC 2.5.1.6). Catalysed by S-adenosylmethionine synthetase: metK (Q8852_02000).
(2) S-Adenosyl-L-methionine => S-Adenosyl-L-homocysteine. S-Adenosyl-L-methionine + DNA cytosine <=> S-Adenosyl-L-homocysteine + 5-Methylcytosine in DNA (R04858, EC 2.1.1.37). Catalysed by DNA (cytosine-5)-methyltransferase 1: Q8852_00430, Q8852_00700, dcm (Q8852_02350), dcm (Q8852_02575), dcm (Q8852_03040), Q8852_03415.
(3) S-Adenosyl-L-homocysteine => L-Homocysteine. Reaction R00192. No gene is listed for this step.
(4) L-Serine + L-Homocysteine => L-Cystathionine. Reaction R01290. No gene is listed for this step.

Further reactions:
* 5'-Methylthioadenosine => 5'-S-Methyl-5'-thioinosine. 5'-Methylthioadenosine + H2O <=> 5'-S-Methyl-5'-thioinosine + Ammonia (R09660, EC 3.5.4.31). Catalysed by 5-methylthioadenosine/S-adenosylhomocysteine deaminase: Q8852_03305.
* S-Inosyl-L-homocysteine => S-Adenosyl-L-homocysteine. S-Adenosyl-L-homocysteine + H2O <=> S-Inosyl-L-homocysteine + Ammonia (R00193, EC 3.5.4.28). Catalysed by 5-methylthioadenosine/S-adenosylhomocysteine deaminase: Q8852_03305.
